PpGpp biosynthesis in Streptomyces vietnamensis

Class: Purine metabolism. Proteins placed by automatic annotation (unreviewed entries).

Sub-pathway: ppGpp from GTP
Step 1 of 2: GTP diphosphokinase (EC 2.7.6.5). Genes: SVTN_06925 (A0A0B5I7H4)
  GTP + ATP = guanosine 3'-diphosphate 5'-triphosphate + AMP [RHEA:22088]
